UMP biosynthesis via de novo pathway in Mycolicibacterium neworleansense

Class: Pyrimidine metabolism. Proteins placed by automatic annotation (unreviewed entries).

Sub-pathway: (S)-dihydroorotate from bicarbonate
Step 1 of 3: carbamoyl-phosphate synthase (glutamine-hydrolyzing) (EC 6.3.5.5); glutaminase (EC 3.5.1.2). Genes: carA (BN2156_01501, A0A0H5RLI9)
  hydrogencarbonate + L-glutamine + 2 ATP + H2O = carbamoyl phosphate + L-glutamate + 2 ADP + phosphate + 2 H(+) [RHEA:18633]
  L-glutamine + H2O = L-glutamate + NH4(+) [RHEA:15889]
Step 1 of 3: carbamoyl-phosphate synthase (glutamine-hydrolyzing) (EC 6.3.5.5); carbamoyl-phosphate synthase (ammonia) (EC 6.3.4.16). Genes: carB (BN2156_01500, A0A0H5RKH9)
  hydrogencarbonate + L-glutamine + 2 ATP + H2O = carbamoyl phosphate + L-glutamate + 2 ADP + phosphate + 2 H(+) [RHEA:18633]
  hydrogencarbonate + NH4(+) + 2 ATP = carbamoyl phosphate + 2 ADP + phosphate + 2 H(+) [RHEA:18029]
Step 2 of 3: aspartate carbamoyltransferase (EC 2.1.3.2). Genes: pyrB (BN2156_01504, A0A0H5S0V1)
  carbamoyl phosphate + L-aspartate = N-carbamoyl-L-aspartate + phosphate + H(+) [RHEA:20013]
Step 3 of 3: dihydroorotase (EC 3.5.2.3). Genes: pyrC (BN2156_01503, A0A0H5RKV4)
  (S)-dihydroorotate + H2O = N-carbamoyl-L-aspartate + H(+) [RHEA:24296]

Sub-pathway: orotate from (S)-dihydroorotate (quinone route)
Step 1 of 1: dihydroorotate dehydrogenase (quinone) (EC 1.3.5.2). Genes: pyrD (BN2156_00678, A0A0H5RI42)
  (S)-dihydroorotate + a quinone = orotate + a quinol [RHEA:30187]

Sub-pathway: UMP from orotate
Step 1 of 2: orotate phosphoribosyltransferase (EC 2.4.2.10). Genes: pyrE (BN2156_04322, A0A0H5RV66)
  orotidine 5'-phosphate + diphosphate = orotate + 5-phospho-alpha-D-ribose 1-diphosphate [RHEA:10380]
Step 2 of 2: orotidine-5'-phosphate decarboxylase (EC 4.1.1.23). Genes: pyrF (BN2156_01499, A0A0H5S0U4)
  orotidine 5'-phosphate + H(+) = UMP + CO2 [RHEA:11596]
